Translation factors in Microlunatus phosphovorus NM-1

Genome GCF_000270245.1 (Actinomycetota); 11 of 21 orthologous groups present.

- TufA, Translation elongation factor EF-Tu, a GTPase (COG0050): MLP_RS05305 (WP_013861987.1, 397 aa)
- Pth, Peptidyl-tRNA hydrolase (COG0193; EC 3.1.1.29): MLP_RS21690 (WP_041790432.1, 194 aa)
  an N-acyl-L-alpha-aminoacyl-tRNA + H2O = an N-acyl-L-amino acid + a tRNA + H(+)
- PrfA, Protein chain release factor RF1 (COG0216): MLP_RS14635 (WP_013863911.1, 360 aa)
- Efp, Translation elongation factor P (EF-P)/translation initiation factor 5A (eIF-5A) (COG0231): MLP_RS12815 (WP_013863525.1, 187 aa)
- Tsf, Translation elongation factor EF-Ts (COG0264): MLP_RS07310 (WP_013862399.1, 272 aa)
- InfC, Translation initiation factor IF-3 (COG0290): MLP_RS08305 (WP_083843754.1, 258 aa)
- InfA, Translation initiation factor IF-1 (COG0361): MLP_RS05675 (WP_013862060.1, 73 aa)
- FusA, Translation elongation factor EF-G, a GTPase (COG0480): MLP_RS05300 (WP_013861986.1, 699 aa), MLP_RS06115 (WP_013862151.1, 655 aa)
- InfB, Translation initiation factor IF-2, a GTPase (COG0532): MLP_RS07645 (WP_013862471.1, 1051 aa)
- PrfB, Protein chain release factor PrfB (COG1186): MLP_RS15915 (WP_013864176.1, 368 aa)
- SelB, Selenocysteine-specific translation elongation factor SelB (COG3276): MLP_RS02560 (WP_013861438.1, 610 aa)
Not found in this genome: SUI1 (COG0023), SUI2 (COG1093), GCD2 (COG1184), eRF1 (COG1503), GCD7 (COG1601), TIF6 (COG1976), EFB1 (COG2092), PrfC (COG4108), TEF1 (COG5256), GCD11 (COG5257)
